A KEGG organism pathway
Organism: Haloprofundus sp. MHR1 (Prokaryotes > Archaea > Methanobacteriota > Haloprofundus)
Derived from the reference map by orthology, which does not show that the pathway is active here.

Genes:
- secY (FCF25_03225): preprotein translocase subunit SecY [K03076]
- FCF25_01255: preprotein translocase subunit SecD [K03072]
- FCF25_01250: protein translocase subunit SecF [K03074]
- FCF25_07280: signal recognition particle protein [K03106; EC 3.6.5.4]
- ffs (FCF25_12425): signal recognition particle sRNA [K01983]
- ftsY (FCF25_07270): signal recognition particle-docking protein FtsY [K03110]
- FCF25_10910: protein translocase SEC61 complex subunit gamma [K07342]
- FCF25_11650: signal recognition particle protein Srp19 [K03105]
- FCF25_06520: ArsA family ATPase [K01551; EC 7.3.2.7, 7.3.-.-]
- FCF25_10875: arsenic-transporting ATPase [K01551; EC 7.3.2.7, 7.3.-.-]
- FCF25_12295: twin-arginine translocase TatA/TatE family subunit [K03116]
- FCF25_12315: twin-arginine translocase TatA/TatE family subunit [K03116]
- FCF25_04165: hypothetical protein [K03118]
- FCF25_07545: preprotein translocase subunit TatC [K03118]
- FCF25_07550: preprotein translocase subunit TatC [K03118]
- FCF25_02090: signal peptidase I [K13280; EC 3.4.21.89]
- FCF25_02845: S26 family signal peptidase [K13280; EC 3.4.21.89]
- FCF25_14360: signal peptidase I [K13280; EC 3.4.21.89]

The pathway described above: Protein export - Haloprofundus sp. MHR1
KEGG pathway halm03060
Class: Genetic Information Processing > Folding, sorting and degradation
